One subsystem of EMBL GEMs Planococcus antarcticus DSM 14505, a genome-scale metabolic model of Planococcus antarcticus DSM 14505: 11 reactions and 13 genes.
The model file names no subsystems; reactions are grouped by the subsystem or pathway that their identifiers have in BiGG, VMH, KEGG or MetaCyc, so a group may be only a fragment of its pathway.

- L-Alanine + Glyoxylate <-> Glycine + Pyruvate in the cytosol. Alanine glyoxylate aminotransferase  irreversible (EC 2.6.1.44), encoded by WP_065536524.1.
- L-Serine + 5,6,7,8-Tetrahydrofolate <-> Glycine + H2O + 5,10-Methylenetetrahydrofolate in the cytosol. Glycine hydroxymethyltransferase, reversible (EC 2.1.2.1), encoded by WP_006829241.1.
- Acetyl-CoA + Glycine <-> L-2-Amino-3-oxobutanoate + CoA in the cytosol. Glycine C-acetyltransferase (EC 2.3.1.37), encoded by WP_006829190.1.
- NADP+ + D-Serine <-> 2-Aminomalonate semialdehyde + H+ + NADPH in the cytosol. D-serine dehydrogenase, encoded by WP_006831592.1.
- NADP+ + L-Serine <-> 2-Aminomalonate semialdehyde + H+ + NADPH in the cytosol. L-serine dehydrogenase (EC 1.1.1.276), encoded by WP_006831592.1.
- ATP + (R)-Glycerate -> D-Glycerate 2-phosphate + ADP + H+ in the cytosol. Glycerate kinase (EC 2.7.1.31), encoded by WP_065537181.1.
- 3-Phospho-D-glycerate + NAD+ -> 3-Phosphohydroxypyruvate + H+ + NADH in the cytosol. Phosphoglycerate dehydrogenase (EC 1.1.1.95), encoded by WP_065536525.1 or WP_065536907.1.
- 3-Phosphohydroxypyruvate + L-Glutamate -> 2-Oxoglutarate + O-Phospho-L-serine in the cytosol. Phosphoserine transaminase (EC 2.6.1.52), no gene assigned.
- H2O + O-Phospho-L-serine -> Phosphate + L-Serine in the cytosol. Phosphoserine phosphatase (L-serine) (EC 3.1.3.3), encoded by WP_006830179.1 or WP_083387783.1.
- L-Serine -> Ammonium + Pyruvate in the cytosol. L-serine deaminase (EC 4.3.1.19), encoded by WP_006829358.1 or (WP_006828284.1 and WP_006828285.1).
- D-Serine -> Ammonium + Pyruvate in the cytosol. D-serine deaminase (EC 4.3.1.18), encoded by WP_006828807.1.

Subsystem: Glycine and Serine Metabolism